L-methionine biosynthesis via de novo pathway in Zobellia amurskyensis

Class: Amino-acid biosynthesis. Proteins placed by automatic annotation (unreviewed entries).

Sub-pathway: L-homocysteine from O-succinyl-L-homoserine
Step 1 of 1. Genes: metZ (D9O36_10640, A0A7X2ZTV1)
  O-succinyl-L-homoserine + hydrogen sulfide = L-homocysteine + succinate [RHEA:27826]

Sub-pathway: L-homoserine from L-aspartate
Step 1 of 3: aspartate kinase (EC 2.7.2.4). Genes: D9O36_04125 (A0A7X2ZRF4)
  L-aspartate + ATP = 4-phospho-L-aspartate + ADP [RHEA:23776]
Step 1 of 3: aspartate kinase (EC 2.7.2.4); homoserine dehydrogenase (EC 1.1.1.3). Genes: D9O36_10645 (A0A7X2ZTZ1), D9O36_16915 (A0A7X3D2T1)
  L-aspartate + ATP = 4-phospho-L-aspartate + ADP [RHEA:23776]
  L-homoserine + NAD(+) = L-aspartate 4-semialdehyde + NADH + H(+) [RHEA:15757]
  L-homoserine + NADP(+) = L-aspartate 4-semialdehyde + NADPH + H(+) [RHEA:15761]
Step 2 of 3: aspartate-semialdehyde dehydrogenase (EC 1.2.1.11). Genes: asd (D9O36_08000, A0A7X3D1Q4)
  L-aspartate 4-semialdehyde + phosphate + NADP(+) = 4-phospho-L-aspartate + NADPH + H(+) [RHEA:24284]

Sub-pathway: L-methionine from L-homocysteine (MetE route)
Step 1 of 1: 5-methyltetrahydropteroyltriglutamate--homocysteine S-methyltransferase (EC 2.1.1.14). Genes: metE (D9O36_09660, A0A7X2ZTI8)
  5-methyltetrahydropteroyltri-L-glutamate + L-homocysteine = tetrahydropteroyltri-L-glutamate + L-methionine [RHEA:21196]

Sub-pathway: L-methionine from L-homocysteine (MetH route)
Step 1 of 1: methionine synthase (EC 2.1.1.13). Genes: D9O36_08910 (A0A7X3D1A5)
  (6S)-5-methyl-5,6,7,8-tetrahydrofolate + L-homocysteine = (6S)-5,6,7,8-tetrahydrofolate + L-methionine [RHEA:11172]
